Bloc1s6
Organism: Mus musculus (translated from human by orthology)
Evidence: text mining, prediction, high-throughput screens or automatic expansion of pathway diagrams; not curated as such by hand
Identifier: Q9R0C0
Protein name: Biogenesis of lysosome-related organelles complex 1 subunit 6

Text-mined or predicted regulation:
Sp1 induces transcription of Bloc1s6 [ExTRI; PMID 22564704]
Transcription factors without a cited paper, each regulates transcription of Bloc1s6: Ctcf, Ets1, Mitf [PAZAR, DoRothEA confidence D]; Snapc4 [ReMap, DoRothEA confidence D]; Stat1 [ARACNe-GTEx, PAZAR, DoRothEA confidence D]